Nicotinate and nicotinamide metabolism - Microbacterium invictum
KEGG pathway minv00760
Organism: Microbacterium invictum (Prokaryotes > Bacteria > Actinomycetota > Microbacterium)
Derived from the reference map by orthology, which does not show that the pathway is active here.
Class: Metabolism > Metabolism of cofactors and vitamins

NAD biosynthesis, aspartate => quinolinate => NAD (module M00115, complete in this genome):
1) L-Aspartate => Iminoaspartate. L-Aspartate + Oxygen <=> Iminoaspartate + Hydrogen peroxide (R00481, EC 1.4.3.16). Catalysed by L-aspartate oxidase: nadB (T9R20_07450).
2) Iminoaspartate => Quinolinate. Quinolinate + 2 H2O + Orthophosphate <=> Iminoaspartate + Glycerone phosphate (R04292, EC 2.5.1.72). Catalysed by quinolinate synthase: nadA (T9R20_07455).
3) Quinolinate => Nicotinate D-ribonucleotide. Nicotinate D-ribonucleotide + Diphosphate + CO2 <=> Quinolinate + 5-Phospho-alpha-D-ribose 1-diphosphate (R03348, EC 2.4.2.19). Catalysed by nicotinate-nucleotide pyrophosphorylase (carboxylating): nadC (T9R20_07445).
4) Nicotinate D-ribonucleotide <=> Deamino-NAD+. ATP + Nicotinate D-ribonucleotide <=> Diphosphate + Deamino-NAD+ (R03005, EC 2.7.7.18). Catalysed by nicotinate-nucleotide adenylyltransferase: nadD (T9R20_08960).
5) Deamino-NAD+ => NAD+. ATP + Deamino-NAD+ + L-Glutamine + H2O <=> AMP + Diphosphate + NAD+ + L-Glutamate (R00257, EC 6.3.5.1). Catalysed by NAD+ synthase (glutamine-hydrolysing): T9R20_04600.

Further reactions:
* Maleamate => Maleic acid. Maleic acid + Ammonia <=> Maleamate + H2O (R03540, EC 3.5.1.107). Catalysed by maleamate amidohydrolase: T9R20_03815.
* Succinate semialdehyde => Succinate. Succinate semialdehyde + NAD+ + H2O <=> Succinate + NADH + H+ (R00713, EC 1.2.1.16). Catalysed by succinate-semialdehyde dehydrogenase / glutarate-semialdehyde dehydrogenase: T9R20_05240, T9R20_12740.
* Succinate semialdehyde => Succinate. Succinate semialdehyde + NADP+ + H2O <=> Succinate + NADPH + H+ (R00714, EC 1.2.1.16, 1.2.1.79). Catalysed by succinate-semialdehyde dehydrogenase / glutarate-semialdehyde dehydrogenase: T9R20_05240, T9R20_12740.
* Nicotinate D-ribonucleotide <=> Nicotinate. Nicotinate D-ribonucleotide + Diphosphate + ADP + Orthophosphate <=> Nicotinate + 5-Phospho-alpha-D-ribose 1-diphosphate + ATP + H2O + H+ (R01724, EC 6.3.4.21). Catalysed by nicotinate phosphoribosyltransferase: T9R20_07815.
* Nicotinate D-ribonucleotide => Nicotinate D-ribonucleoside. Nicotinate D-ribonucleotide + H2O <=> Nicotinate D-ribonucleoside + Orthophosphate (R03346, EC 3.1.3.5). Catalysed by 5'-nucleotidase: T9R20_16155.
* Nicotinate D-ribonucleoside <=> Nicotinate. Nicotinate D-ribonucleoside + Orthophosphate <=> Nicotinate + alpha-D-Ribose 1-phosphate + H+ (R02295, EC 2.4.2.1). Catalysed by purine-nucleoside phosphorylase: T9R20_12465.
* Deamino-NAD+ => Nicotinate D-ribonucleotide. Deamino-NAD+ + H2O <=> AMP + Nicotinate D-ribonucleotide (R03004, EC 3.6.1.22). Catalysed by NAD+ diphosphatase: nudC (T9R20_07680).
* Nicotinamide => Nicotinate. Nicotinamide + H2O <=> Nicotinate + Ammonia (R01268, EC 3.5.1.19). Catalysed by nicotinamidase/pyrazinamidase: T9R20_05990.
* NAD+ => Nicotinamide D-ribonucleotide. NAD+ + H2O <=> AMP + Nicotinamide D-ribonucleotide (R00103, EC 3.6.1.22). Catalysed by NAD+ diphosphatase: nudC.
* Nicotinamide D-ribonucleotide <=> NAD+. ATP + Nicotinamide D-ribonucleotide <=> Diphosphate + NAD+ (R00137, EC 2.7.7.18). Catalysed by nicotinate-nucleotide adenylyltransferase: nadD.
* NAD+ => NADP+. ATP + NAD+ <=> ADP + NADP+ (R00104, EC 2.7.1.23). Catalysed by NAD+ kinase: T9R20_11065.
* NAD+ => Nicotinamide. NAD+ + Histone N6-acetyl-L-lysine + H2O <=> Nicotinamide + Histone-L-lysine + O-Acetyl-ADP-ribose + H+ (R10633, EC 2.3.1.286). Catalysed by NAD-dependent protein deacetylase/lipoamidase: T9R20_06845.
* NAD+ => Nicotinamide. NAD+ + Protein N6-acetyl-L-lysine + H2O <=> Nicotinamide + Protein lysine + O-Acetyl-ADP-ribose + H+ (R10634, EC 2.3.1.286). Catalysed by NAD-dependent protein deacetylase/lipoamidase: T9R20_06845.
* Nicotinamide D-ribonucleotide => Nicotinate D-ribonucleotide. Nicotinamide D-ribonucleotide + H2O <=> Nicotinate D-ribonucleotide + Ammonia (R02322, EC 3.5.1.42). Catalysed by nicotinamide-nucleotide amidase: T9R20_02275, T9R20_11320.
* Nicotinamide D-ribonucleotide => Nicotinamide-beta-riboside. Nicotinamide D-ribonucleotide + H2O <=> Nicotinamide-beta-riboside + Orthophosphate (R02323, EC 3.1.3.5). Catalysed by 5'-nucleotidase: T9R20_16155.
* Nicotinamide-beta-riboside <=> Nicotinamide. Nicotinamide-beta-riboside + Orthophosphate <=> Nicotinamide + alpha-D-Ribose 1-phosphate (R02294, EC 2.4.2.1). Catalysed by purine-nucleoside phosphorylase: T9R20_12465.

Compounds on the reference map, across all species:
NAD+; NADP+; Pyruvate; Succinate; L-Aspartate; Glycerone phosphate; Fumarate; Nicotinamide; Propanoate; Succinate semialdehyde; Nicotinate; 4-Aminobutanoate; Nicotinamide D-ribonucleotide; Nicotine; Deamino-NAD+; 2,3-Dimethylmaleate; 6-Hydroxynicotinate; (S)-6-Hydroxynicotine; 2,5-Dihydroxypyridine; Nicotinate D-ribonucleotide; 6-Hydroxypseudooxynicotine; Maleic acid; Maleamate; Methylitaconate; 1-Methylnicotinamide; 2-Methyleneglutarate; (R)-6-Hydroxynicotine; 2,6-Dihydroxypyridine; Nicotinamide-beta-riboside; 2,3,6-Trihydroxypyridine; (2R,3S)-2,3-Dimethylmalate; Quinolinate; 6-Oxo-1,4,5,6-tetrahydronicotinate; Nicotinurate; Iminoaspartate; Nicotinate D-ribonucleoside; N1-Methyl-2-pyridone-5-carboxamide; N1-Methyl-4-pyridone-5-carboxamide; 1-Methylpyrrolinium; 2,6-Dihydroxynicotinate; 2,6-Dihydroxypseudooxynicotine; 4-Methylaminobutyrate; 2,6-Dihydroxy-N-methylmyosmine; Blue pigment; 2-Formylglutarate; (R)-Nicotine; (S)-2-(Hydroxymethyl)glutarate; N-Formylmaleamic acid; 4-Oxo-1-(3-pyridyl)-1-butanone; 3-Succinoylpyridine; 6-Hydroxy-3-succinoylpyridine; Pseudooxynicotine; 3,3'-Bipyridine-2,2',5,5',6,6'-hexol; 5-(N-Methyl-4,5-dihydro-1H-pyrrol-2-yl)pyridin-2-ol; N-Methylmyosmine

Modules complete in this genome:
* NAD biosynthesis, aspartate => quinolinate => NAD (M00115)

Related pathways:
* Citrate cycle (TCA cycle); Alanine, aspartate and glutamate metabolism; Tryptophan metabolism; Pyruvate metabolism; C5-Branched dibasic acid metabolism
